MapMan bin: Vesicle trafficking > vesicle tethering
Species: Solanum tuberosum
Database: MapMan bin assignment (Mercator4 v7, UniTato)
Identifier: 22.7
Parent bin: Vesicle trafficking
Child terms with annotated genes: Vesicle trafficking > vesicle tethering > RAB-GTPase activities (53); 22 > 7 > 3 (1); Vesicle trafficking > vesicle tethering > RAB-GTPase membrane association (20); Vesicle trafficking > vesicle tethering > RAB5-RAB7-dependent pathway (12); Vesicle trafficking > vesicle tethering > activation of RAB-GTPase activities (24); Vesicle trafficking > vesicle tethering > TRAPP-II complex-specific components (5); Vesicle trafficking > vesicle tethering > TRAPP-III-complex-specific components (3); Vesicle trafficking > vesicle tethering > GARP/EARP complexes (8); Vesicle trafficking > vesicle tethering > HOPS/CORVET tethering complexes (20); Vesicle trafficking > vesicle tethering > Golgin-mediated tethering (7)

Vesicle trafficking > vesicle tethering > RAB-GTPase activities (53):
LOC102592472, PGSC0003DMG400031141, Soltu.DM.01G027860, Soltu.DM.01G029900, Soltu.DM.01G030810, Soltu.DM.01G035360, Soltu.DM.01G042300, Soltu.DM.01G042310, Soltu.DM.01G049300, Soltu.DM.02G004620, Soltu.DM.02G012380, Soltu.DM.02G015360, Soltu.DM.02G020880, Soltu.DM.02G033590, Soltu.DM.03G001880, Soltu.DM.03G009160, Soltu.DM.03G012010, Soltu.DM.03G012370, Soltu.DM.03G033190, Soltu.DM.03G035450, Soltu.DM.04G007340, Soltu.DM.04G023550, Soltu.DM.04G025490, Soltu.DM.04G028120, Soltu.DM.05G021430,
Soltu.DM.05G022100, Soltu.DM.05G022930, Soltu.DM.05G024160, Soltu.DM.05G024530, Soltu.DM.06G003670, Soltu.DM.06G004430, Soltu.DM.06G031770, Soltu.DM.07G020380, Soltu.DM.07G022280, Soltu.DM.08G024020, Soltu.DM.09G002610, Soltu.DM.09G005090, Soltu.DM.09G016700, Soltu.DM.09G031330, Soltu.DM.10G003350, Soltu.DM.10G004730, Soltu.DM.10G011990, Soltu.DM.10G020720, Soltu.DM.10G020760, Soltu.DM.10G028440, Soltu.DM.11G000460, Soltu.DM.11G003530, Soltu.DM.11G004290, Soltu.DM.11G004610, Soltu.DM.11G026490,
Soltu.DM.12G028370, Soltu.DM.12G028830, Soltu.DM.12G029900

22 > 7 > 3 (1):
- Soltu.DM.11G011860

Vesicle trafficking > vesicle tethering > RAB-GTPase membrane association (20):
- Soltu.DM.03G032850
- Soltu.DM.09G020820
- Soltu.DM.10G019260
- Soltu.DM.12G020350
- Soltu.DM.03G032940
- Soltu.DM.03G032820
- Soltu.DM.06G010370
- Soltu.DM.12G029750
- Soltu.DM.08G006390
- Soltu.DM.04G031040
- Soltu.DM.07G028020
- Soltu.DM.S000120
- Soltu.DM.01G036410
- Soltu.DM.01G045090
- Soltu.DM.09G001620
- Soltu.DM.09G009300
- Soltu.DM.10G023030
- Soltu.DM.03G036230
- Soltu.DM.02G022670
- Soltu.DM.12G020370

Vesicle trafficking > vesicle tethering > RAB5-RAB7-dependent pathway (12):
Soltu.DM.11G004290, Soltu.DM.01G036160, Sotub01g034470, Soltu.DM.02G004620, Soltu.DM.08G010270, Soltu.DM.05G010160, Soltu.DM.08G010260, Soltu.DM.02G020880, Soltu.DM.03G030890, Soltu.DM.02G005820, Soltu.DM.02G012380, Soltu.DM.03G029940

Vesicle trafficking > vesicle tethering > activation of RAB-GTPase activities (24):
Soltu.DM.01G040850 Soltu.DM.12G026700 Soltu.DM.03G010160 Soltu.DM.07G016850 Soltu.DM.12G023330 Soltu.DM.09G006690 Soltu.DM.06G014040 Soltu.DM.04G018880 Soltu.DM.11G009570 Soltu.DM.07G025740 Soltu.DM.09G029140 Soltu.DM.09G021270 Soltu.DM.03G021880 Soltu.DM.07G004700 Soltu.DM.02G022570 Soltu.DM.04G006110 Soltu.DM.07G003430 Soltu.DM.06G001930 Soltu.DM.02G002080 Soltu.DM.05G023880 Soltu.DM.10G001600 Soltu.DM.12G022040 Soltu.DM.02G014480 Soltu.DM.07G023570

Vesicle trafficking > vesicle tethering > TRAPP-II complex-specific components (5):
Soltu.DM.06G019570, Soltu.DM.07G024740, Soltu.DM.01G051240, Soltu.DM.05G006380, Soltu.DM.10G004870

Vesicle trafficking > vesicle tethering > TRAPP-III-complex-specific components (3):
- Soltu.DM.01G002680
- Soltu.DM.02G022210
- Soltu.DM.05G021860

Vesicle trafficking > vesicle tethering > GARP/EARP complexes (8):
Soltu.DM.01G024820, Soltu.DM.02G003200, Soltu.DM.02G012630, Soltu.DM.02G012640, Soltu.DM.02G034140, Soltu.DM.04G018820, Soltu.DM.06G000130, Soltu.DM.11G020970

Vesicle trafficking > vesicle tethering > HOPS/CORVET tethering complexes (20):
- Soltu.DM.05G011630
- Soltu.DM.06G020300
- Soltu.DM.05G018670
- Sotub06g010910
- Soltu.DM.06G005390
- Soltu.DM.11G020980
- Soltu.DM.07G022690
- Soltu.DM.06G005420
- Soltu.DM.06G005410
- Soltu.DM.05G011590
- Soltu.DM.02G025090
- Soltu.DM.05G011580
- Soltu.DM.06G005370
- Soltu.DM.05G026310
- Soltu.DM.05G011600
- Soltu.DM.07G022160
- Soltu.DM.03G005360
- Soltu.DM.05G011560
- Soltu.DM.06G030100
- Soltu.DM.03G005370

Vesicle trafficking > vesicle tethering > Golgin-mediated tethering (7):
- Soltu.DM.01G034310
- Soltu.DM.02G022840
- Soltu.DM.03G033200
- Soltu.DM.06G023160
- Soltu.DM.06G025180
- Soltu.DM.08G028160
- Soltu.DM.12G025280
